RNA processing > RNA surveillance > mRNA deadenylation-dependent decay > mRNA deadenylation > CCR4-NOT complex > scaffold component NOT1
Secale cereale, MapMan bin assignment (PLAZA 5.0)

Identifier: 16.4.2.1.2.3
Parent bin: RNA processing > RNA surveillance > mRNA deadenylation-dependent decay > mRNA deadenylation > CCR4-NOT complex

Genes assigned to this bin (5):
GWHGASIY002789 GWHGASIY002791 GWHGASIY010049 GWHGASIY011637 GWHGASIY043635
